Organism: Candida tropicalis MYA-3404. Proteins placed by automatic annotation (unreviewed entries).

Member: ribonucleoside-diphosphate reductase (EC 1.17.4.1). Genes: CTRG_00587 (C5M3E8), CTRG_01309 (C5M628)
  a 2'-deoxyribonucleoside 5'-diphosphate + [thioredoxin]-disulfide + H2O = a ribonucleoside 5'-diphosphate + [thioredoxin]-dithiol [RHEA:23252]

Pathway: DNA replication (genetic information processing) in Candida tropicalis MYA-3404.
